Purine catabolism in Alloscardovia omnicolens F0580
Subsystem of AGORA2 Alloscardovia omnicolens F0580, a genome-scale metabolic model of Alloscardovia omnicolens F0580, version 2.01. It holds 3 reactions and 7 genes.

- 5-amino-1-(5-phospho-D-ribosyl)imidazole-4-carboxylate + H+ -> 5-amino-1-(5-phospho-D-ribosyl)imidazole + CO2 in the cytosol. 5aizc decarboxylase (EC 4.1.1.21), encoded by (HMPREF9244_RS03395 and HMPREF9244_RS03400) or HMPREF9244_RS03400 or HMPREF9244_RS03395.
- Adenosine + H2O -> Adenine + D-ribose in the cytosol. adenosine hydrolase (EC 3.2.2.8), encoded by HMPREF9244_RS07515 or HMPREF9244_RS03635 or HMPREF9244_RS04510.
- 5-Phospho-alpha-D-ribose 1-diphosphate + Xanthine -> Diphosphate + Xanthosine 5-phosphate in the cytosol. xanthine phosphoribosyltransferase (EC 2.4.2.22, 2.4.2.8), encoded by HMPREF9244_RS02965 or HMPREF9244_RS05220.

Genes: HMPREF9244_RS03395, HMPREF9244_RS03400, HMPREF9244_RS07515, HMPREF9244_RS03635, HMPREF9244_RS04510, HMPREF9244_RS02965, HMPREF9244_RS05220